UDP-N-acetyl-alpha-D-glucosamine biosynthesis in Sinomonas humi

Class: Nucleotide-sugar biosynthesis. Proteins placed by automatic annotation (unreviewed entries).

Sub-pathway: UDP-N-acetyl-alpha-D-glucosamine from N-acetyl-alpha-D-glucosamine 1-phosphate
Step 1 of 1: UDP-N-acetylglucosamine diphosphorylase (EC 2.7.7.23); glucosamine-1-phosphate N-acetyltransferase (EC 2.3.1.157). Genes: glmU (LK10_13480, A0A0B2AFC1)
  N-acetyl-alpha-D-glucosamine 1-phosphate + UTP + H(+) = UDP-N-acetyl-alpha-D-glucosamine + diphosphate [RHEA:13509]
  alpha-D-glucosamine 1-phosphate + acetyl-CoA = N-acetyl-alpha-D-glucosamine 1-phosphate + CoA + H(+) [RHEA:13725]
